Organism: Tropicimonas isoalkanivorans. Proteins placed by automatic annotation (unreviewed entries).

Member: glucose-1-phosphate adenylyltransferase (EC 2.7.7.27). Genes: glgC (SAMN04488094_1145, A0A1I1PBQ5)
  alpha-D-glucose 1-phosphate + ATP + H(+) = ADP-alpha-D-glucose + diphosphate [RHEA:12120]
Member: starch synthase (EC 2.4.1.21). Genes: glgA (SAMN04488094_1144, A0A1I1P535)
  [(1->4)-alpha-D-glucosyl](n) + ADP-alpha-D-glucose = [(1->4)-alpha-D-glucosyl](n+1) + ADP + H(+) [RHEA:18189]
Other members. Genes: glgB (SAMN04488094_1146, A0A1I1P561)

Pathway: glycogen biosynthesis (glycan biosynthesis) in Tropicimonas isoalkanivorans.
